Organism: Petunia axillaris
Source: MapMan bin assignment (PLAZA 5.0)

Genes assigned to this bin (2):
- Peaxi162Scf00077g00147
- Peaxi162Scf00332g00629

MapMan bin: Lipid metabolism > fatty acid biosynthesis > fatty acid desaturation > delta-7/delta-9 fatty acid desaturase (FAD5/ADS)
Identifier: 5.1.7.5
Parent bin: Lipid metabolism > fatty acid biosynthesis > fatty acid desaturation
